A KEGG organism pathway
Organism: Thermus sp. CCB_US3_UF1 (Prokaryotes > Bacteria > Deinococcota > Thermus)
Derived from the reference map by orthology, which does not show that the pathway is active here.

Interactions and regulation (reference wiring, genes placed by orthology)
  TCCBUS3UF1_7090 [luxS] is linked to R-THMF (relation type not given).

Genes
  TCCBUS3UF1_7090: S-ribosylhomocysteine lyase [K07173; EC 4.4.1.21]
  TCCBUS3UF1_4420: Anthranilate synthase component 1 [K01657; EC 4.1.3.27]
  TCCBUS3UF1_4430: Anthranilate synthase component II [K01658; EC 4.1.3.27]
  TCCBUS3UF1_5880: ABC transporter ATP-binding protein [K02052]
  TCCBUS3UF1_1080: branched-chain amino acid ABC transporter (Substrate-binding protein) [K01999]
  TCCBUS3UF1_12400: Extracellular ligand-binding receptor [K01999]
  TCCBUS3UF1_12970: Twin-arginine translocation pathway signal [K01999]
  TCCBUS3UF1_13110: Extracellular ligand-binding receptor [K01999]
  TCCBUS3UF1_13590: Leucine-, isoleucine-, valine-, threonine-, and alanine-binding protein [K01999]
  TCCBUS3UF1_14140: Leucine-, isoleucine-, valine-, threonine-, and alanine-binding protein [K01999]
  TCCBUS3UF1_16850: Branched chain amino acid ABC transporter amino acid-binding protein [K01999]
  TCCBUS3UF1_6740: Branched-chain amino acid ABC transporter, periplasmic amino acid-binding protein [K01999]
  TCCBUS3UF1_810: Extracellular ligand-binding receptor [K01999]
  TCCBUS3UF1_1060: Inner-membrane translocator [K01997]
  TCCBUS3UF1_12390: Branched-chain amino acid transport system permease protein livH [K01997]
  TCCBUS3UF1_12980: ABC transporter, permease protein [K01997]
  TCCBUS3UF1_13120: Inner-membrane translocator [K01997]
  TCCBUS3UF1_13580: Inner-membrane translocator [K01997]
  TCCBUS3UF1_14150: Branched-chain amino acid ABC transporter permease protein [K01997]
  TCCBUS3UF1_16870: Branched-chain amino acid transport system permease protein livH [K01997]
  TCCBUS3UF1_6730: Inner-membrane translocator [K01997]
  TCCBUS3UF1_800: ABC transporter permease protein [K01997]
  TCCBUS3UF1_1070: Inner-membrane translocator [K01998]
  TCCBUS3UF1_12380: Branched-chain amino acid transport system permease protein livM/branched-chain amino acid transport ATP-binding protein livG [K01995]
  TCCBUS3UF1_12990: ABC transporter, ATP-binding protein [K01995]
  TCCBUS3UF1_13130: Inner-membrane translocator [K01998]
  TCCBUS3UF1_13570: Inner-membrane translocator [K01998]
  TCCBUS3UF1_14190: Branched-chain amino acid ABC transporter, permease protein [K01998]
  TCCBUS3UF1_16860: Inner-membrane translocator [K01998]
  TCCBUS3UF1_6720: Branched-chain amino acid ABC transporter, permease protein [K01998]
  TCCBUS3UF1_790: Inner-membrane translocator [K01998]
  TCCBUS3UF1_1040: ABC transporter protein [K01995]
  TCCBUS3UF1_13140: ABC transporter protein [K01995]
  TCCBUS3UF1_13560: ABC transporter protein [K01995]
  TCCBUS3UF1_14170: ABC transporter protein [K01995]
  TCCBUS3UF1_16890: ABC-type transporter, ATPase component: HAAT [K01995]
  TCCBUS3UF1_6710: Branched-chain amino acid ABC transporter, ATP-binding protein [K01995]
  TCCBUS3UF1_780: ABC transporter protein [K01995]
  TCCBUS3UF1_1030: ABC transporter protein [K01996]
  TCCBUS3UF1_12370: ABC transporter protein [K01996]
  TCCBUS3UF1_13000: High-affinity branched-chain amino acid transport ATP-binding proteinivF [K01996]
  TCCBUS3UF1_13550: Branched-chain amino acid transport ATP-binding protein livF [K01996]
  TCCBUS3UF1_14160: ABC transporter protein [K01996]
  TCCBUS3UF1_16840: ABC transporter protein [K01996]
  TCCBUS3UF1_6700: ABC transporter protein [K01996]
  TCCBUS3UF1_770: ABC transporter protein [K01996]
  TCCBUS3UF1_1050: AMP-dependent synthetase and ligase [K01897; EC 6.2.1.3]
  TCCBUS3UF1_14180: AMP-dependent synthetase and ligase [K01897; EC 6.2.1.3]
  TCCBUS3UF1_16790: Long-chain fatty acid--CoA ligase [K01897; EC 6.2.1.3]
  TCCBUS3UF1_16880: AMP-dependent synthetase and ligase [K01897; EC 6.2.1.3]
  TCCBUS3UF1_17060: Long-chain fatty acid--CoA ligase [K01897; EC 6.2.1.3]
  TCCBUS3UF1_17120: Transcription regulator, Crp [K10914]
  TCCBUS3UF1_5090: Transcriptional regulatory protein [K10914]
  TCCBUS3UF1_6540: Transcriptional regulator, FNR/CRP [K10914]
  TCCBUS3UF1_14540: Diaminohydroxyphosphoriboxylaminopyrimidine deaminase + 5-amino-6-(5-phosphoribosylamino)uracil reductase [K11752; EC 3.5.4.26, 1.1.1.193]
  TCCBUS3UF1_12740: Extracellular solute-binding protein family 5 [K02035]
  TCCBUS3UF1_12790: Extracellular solute-binding protein family 5 [K02035]
  TCCBUS3UF1_17740: Oligopeptide-binding protein appA [K02035]
  TCCBUS3UF1_3700: Peptide ABC transporter, peptide-binding protein [K02035]
  TCCBUS3UF1_6690: Peptide ABC transporter oligopeptide-binding protein [K02035]
  TCCBUS3UF1_12730: Binding-protein-dependent transport system inner membrane component [K02033]
  TCCBUS3UF1_12800: Binding-protein-dependent transport system inner membrane component [K02033]
  TCCBUS3UF1_17730: Peptide ABC transporter, permease protein [K02033]
  TCCBUS3UF1_3710: Peptide ABC transporter permease protein [K02033]
  TCCBUS3UF1_6680: Peptide ABC transporter, permease protein [K02033]
  TCCBUS3UF1_12720: Inner membrane ABC transporter permease protein yddQ [K02034]
  TCCBUS3UF1_12810: Binding-protein-dependent transport system inner membrane component [K02034]
  TCCBUS3UF1_17720: Binding-protein-dependent transport system inner membrane component [K02034]
  TCCBUS3UF1_3720: Peptide ABC transporter, permease protein [K02034]
  TCCBUS3UF1_6670: ABC transporter permease protein [K02034]
  TCCBUS3UF1_17710: Oligopeptide/dipeptide ABC transporter, ATPase subunit [K02031]
  TCCBUS3UF1_17700: ABC-type oligopeptide transport system, ATPase component [K02032]
  TCCBUS3UF1_16930: 60 kDa inner membrane insertion protein [K03217]
  TCCBUS3UF1_15010: Serine protease [K14645; EC 3.4.21.-]
  TCCBUS3UF1_14600: Protein-export membrane protein SecD [K12257]
  TCCBUS3UF1_21170: Preprotein translocase subunit secE [K03073]
  TCCBUS3UF1_20110: Preprotein translocase, SecG subunit [K03075]
  TCCBUS3UF1_4830: Preprotein translocase subunit secY [K03076]
  TCCBUS3UF1_16120: Protein translocase subunit secA [K03070; EC 7.4.2.8]
  TCCBUS3UF1_16990: Cell division protein ftsY [K03110]
  TCCBUS3UF1_10930: Signal recognition particle protein [K03106; EC 3.6.5.4]
  TCCBUS3UF1_18020: Peptidase S8 and S53 subtilisin kexin sedolisin [K20486; EC 3.4.21.-]

This pathway is Quorum sensing - Thermus sp. CCB_US3_UF1.
KEGG pathway thc02024
Class: Cellular Processes > Cellular community - prokaryotes
